# Glutathione metabolism - Ketogulonicigenium vulgare Y25
KEGG pathway kvu00480
Organism: Ketogulonicigenium vulgare Y25 (Prokaryotes > Bacteria > Alphaproteobacteria > Ketogulonicigenium)
Projected from a reference pathway through KEGG orthologs, so not all of it need apply to this organism.
Class: Metabolism > Metabolism of other amino acids

## Reactions
- 5-Oxoproline => L-Glutamate. ATP + 5-Oxoproline + 2 H2O <=> ADP + Orthophosphate + L-Glutamate (R00251, EC 3.5.2.9). Catalysed by 5-oxoprolinase (ATP-hydrolysing) subunit A: EIO_1882, EIO_2524; 5-oxoprolinase (ATP-hydrolysing) subunit B: EIO_1885; 5-oxoprolinase (ATP-hydrolysing) subunit C: EIO_1884.
- Glutathione => Cys-Gly + L-Glutamate. Glutathione + H2O <=> Cys-Gly + L-Glutamate (R00494, EC 3.4.19.13). Catalysed by gamma-glutamyltranspeptidase / glutathione hydrolase: EIO_2305, EIO_2912, EIO_3014.
- Glutathione + L-Amino acid => (5-L-Glutamyl)-L-amino acid + Cys-Gly. Glutathione + L-Amino acid <=> Cys-Gly + (5-L-Glutamyl)-L-amino acid (R01262, EC 2.3.2.2). Catalysed by gamma-glutamyltranspeptidase / glutathione hydrolase: EIO_2305, EIO_2912, EIO_3014.
- R-S-Glutathione => R-S-Cysteinylglycine + L-Glutamate. R-S-Glutathione + H2O <=> R-S-Cysteinylglycine + L-Glutamate (R03916, EC 2.3.2.2). Catalysed by gamma-glutamyltranspeptidase / glutathione hydrolase: EIO_2305, EIO_2912, EIO_3014.

## Modules complete in this genome
- Glutathione biosynthesis, glutamate => glutathione (M00118)
